One subsystem of AGORA2 Eggerthella lenta AN51LG, a genome-scale metabolic model of Eggerthella lenta AN51LG, version 2.01: 5 reactions and 6 genes.

1. Dimethylallyltranstransferase, EC 2.5.1.1
   Dimethylallyl diphosphate + Isopentenyl diphosphate → Geranyl diphosphate + Diphosphate  (cytosol)

2. Geranyltranstransferase, EC 2.5.1.10
   Geranyl diphosphate + Isopentenyl diphosphate → Farnesyl diphosphate + Diphosphate  (cytosol)

3. farnesyl-diphosphate:farnesyl-diphosphate farnesyltransferase (4,4-diapophytoene forming)
   2 Farnesyl diphosphate → Dehydrosqualene + 2 Diphosphate  (cytosol)
   Genes: Eggerthella_lenta_AN51LG.CDS.2898_CDS or Eggerthella_lenta_AN51LG.CDS.2898

4. Farnesyltranstransferase, EC 2.5.1.29
   Farnesyl diphosphate + Isopentenyl diphosphate → 2-trans,6-trans,10-trans-geranylgeranyl diphosphate(3-) + Diphosphate  (cytosol)
   Genes: Eggerthella_lenta_AN51LG.CDS.755_CDS or Eggerthella_lenta_AN51LG.CDS.755

5. Farnesyltranstransferase (Trans, Trans, Cis-Geranylgeranyl Diphosphate-Generating), EC 2.5.1.-
   Farnesyl diphosphate + Isopentenyl diphosphate → Diphosphate + trans,trans,cis-Geranylgeranyl diphosphate  (cytosol)
   Genes: Eggerthella_lenta_AN51LG.CDS.1466 or Eggerthella_lenta_AN51LG.CDS.1466_CDS

Subsystem: Cholesterol metabolism